Chondroitin sulfate biosynthesis in Clupea harengus

Class: Glycan metabolism. Proteins placed by automatic annotation (unreviewed entries).

Member: protein xylosyltransferase (EC 2.4.2.26). Genes: xylt2 (A0A6P8EWV9), xylt1 (A0A6P8EYX6)
  L-seryl-[protein] + UDP-alpha-D-xylose = 3-O-(beta-D-xylosyl)-L-seryl-[protein] + UDP + H(+) [RHEA:50192]
